Pathway: Ribosome - Frateuria soli
KEGG pathway fsg03010
Organism: Frateuria soli (Prokaryotes > Bacteria > other Gammaproteobacteria > Frateuria)
Genes are placed on KEGG's reference pathway by orthology. The organism may not use every step.
Class: Genetic Information Processing > Translation

## Genes
LQ771_12955: 16S ribosomal RNA [K01977]
LQ771_14565: 16S ribosomal RNA [K01977]
LQ771_12940: 23S ribosomal RNA [K01980]
LQ771_14550: 23S ribosomal RNA [K01980]
rrf (LQ771_12935): 5S ribosomal RNA [K01985]
rrf (LQ771_14545): 5S ribosomal RNA [K01985]
rpsA (LQ771_05845): 30S ribosomal protein S1 [K02945]
rpsB (LQ771_11370): 30S ribosomal protein S2 [K02967]
rpsC (LQ771_03260): 30S ribosomal protein S3 [K02982]
rpsD (LQ771_03345): 30S ribosomal protein S4 [K02986]
rpsE (LQ771_03315): 30S ribosomal protein S5 [K02988]
rpsF (LQ771_09690): 30S ribosomal protein S6 [K02990]
rpsG (LQ771_03210): 30S ribosomal protein S7 [K02992]
rpsH (LQ771_03300): 30S ribosomal protein S8 [K02994]
rpsI (LQ771_00795): 30S ribosomal protein S9 [K02996]
rpsJ (LQ771_03225): 30S ribosomal protein S10 [K02946]
rpsK (LQ771_03340): 30S ribosomal protein S11 [K02948]
rpsL (LQ771_03205): 30S ribosomal protein S12 [K02950]
rpsM (LQ771_03335): 30S ribosomal protein S13 [K02952]
rpsN (LQ771_03295): 30S ribosomal protein S14 [K02954]
rpsO (LQ771_08635): 30S ribosomal protein S15 [K02956]
rpsP (LQ771_09020): 30S ribosomal protein S16 [K02959]
rpsQ (LQ771_03275): 30S ribosomal protein S17 [K02961]
rpsR (LQ771_09685): 30S ribosomal protein S18 [K02963]
rpsS (LQ771_03250): 30S ribosomal protein S19 [K02965]
rpsT (LQ771_04320): 30S ribosomal protein S20 [K02968]
rpsU (LQ771_13565): 30S ribosomal protein S21 [K02970]
LQ771_05370: 30S ribosomal protein THX [K19033]
rplA (LQ771_03180): 50S ribosomal protein L1 [K02863]
rplB (LQ771_03245): 50S ribosomal protein L2 [K02886]
rplC (LQ771_03230): 50S ribosomal protein L3 [K02906]
rplD (LQ771_03235): 50S ribosomal protein L4 [K02926]
rplE (LQ771_03290): 50S ribosomal protein L5 [K02931]
rplF (LQ771_03305): 50S ribosomal protein L6 [K02933]
rplI (LQ771_09680): 50S ribosomal protein L9 [K02939]
rplJ (LQ771_03185): 50S ribosomal protein L10 [K02864]
rplK (LQ771_03175): 50S ribosomal protein L11 [K02867]
rplL (LQ771_03190): 50S ribosomal protein L7/L12 [K02935]
rplM (LQ771_00790): 50S ribosomal protein L13 [K02871]
rplN (LQ771_03280): 50S ribosomal protein L14 [K02874]
rplO (LQ771_03325): 50S ribosomal protein L15 [K02876]
rplP (LQ771_03265): 50S ribosomal protein L16 [K02878]
rplQ (LQ771_03355): 50S ribosomal protein L17 [K02879]
rplR (LQ771_03310): 50S ribosomal protein L18 [K02881]
rplS (LQ771_09005): 50S ribosomal protein L19 [K02884]
rplT (LQ771_10595): 50S ribosomal protein L20 [K02887]
rplU (LQ771_04300): 50S ribosomal protein L21 [K02888]
rplV (LQ771_03255): 50S ribosomal protein L22 [K02890]
rplW (LQ771_03240): 50S ribosomal protein L23 [K02892]
rplX (LQ771_03285): 50S ribosomal protein L24 [K02895]
LQ771_03080: 50S ribosomal protein L25/general stress protein Ctc [K02897]
rpmA (LQ771_04305): 50S ribosomal protein L27 [K02899]
rpmB (LQ771_13725): 50S ribosomal protein L28 [K02902]
rpmC (LQ771_03270): 50S ribosomal protein L29 [K02904]
rpmD (LQ771_03320): 50S ribosomal protein L30 [K02907]
LQ771_01040: type B 50S ribosomal protein L31 [K02909]
rpmF (LQ771_08800): 50S ribosomal protein L32 [K02911]
rpmG (LQ771_13730): 50S ribosomal protein L33 [K02913]
rpmH (LQ771_14990): 50S ribosomal protein L34 [K02914]
rpmI (LQ771_10600): 50S ribosomal protein L35 [K02916]
ykgO (LQ771_05820): type B 50S ribosomal protein L36 [K02919]
